Organism: Dioscorea dumetorum
Source: MapMan bin assignment (PLAZA 5.0)

Regulatory nucleoporin (2):
DDU012G0003, DDU482G0073

MapMan bin: Multi-process regulation > Programmed Cell Death (PCD) system > CPR5-CKI signalling pathway
Identifier: 27.2.9
Parent bin: Multi-process regulation > Programmed Cell Death (PCD) system
Child terms with annotated genes: Multi-process regulation > Programmed Cell Death (PCD) system > CPR5-CKI signalling pathway > regulatory nucleoporin (CPR5) (2)
